Organism: Psychrosphaera aestuarii PSC101, genome GCF_017948405.1 (Gammaproteobacteria); 7 of 13 orthologous groups of one pathway present.

- PanB, Ketopantoate hydroxymethyltransferase (COG0413; EC 2.1.2.11): J9318_RS13285 (WP_210560359.1, 264 aa)
  (6R)-5,10-methylene-5,6,7,8-tetrahydrofolate + 3-methyl-2-oxobutanoate + H2O = 2-dehydropantoate + (6S)-5,6,7,8-tetrahydrofolate
- PanE, Ketopantoate reductase (COG1893; EC 1.1.1.169): J9318_RS05425 (WP_210562044.1, 299 aa)
  (R)-pantoate + NADP(+) = 2-dehydropantoate + NADPH + H(+)
- GadA, Aspartate 1-decarboxylase (COG0076; EC 4.1.1.11): J9318_RS13295 (WP_210560361.1, 550 aa)
  L-aspartate + H(+) = beta-alanine + CO2
- PanC, Pantothenate synthetase (pantoate--beta-alanine ligase, AMP-forming) (COG0414; EC 6.3.2.1): J9318_RS13290 (WP_210560360.1, 288 aa)
  (R)-pantoate + beta-alanine + ATP = (R)-pantothenate + AMP + diphosphate + H(+)
- CoaBC, Phosphopantothenoylcysteine synthetase (COG0452; EC 4.1.1.36;EC 6.3.2.5): J9318_RS13790 (WP_210560455.1, 402 aa)
  N-[(R)-4-phosphopantothenoyl]-L-cysteine + H(+) = (R)-4'-phosphopantetheine + CO2; (R)-4'-phosphopantothenate + L-cysteine + CTP = N-[(R)-4-phosphopantothenoyl]-L-cysteine + CMP + diphosphate + H(+)
- CoaD, Phosphopantetheine adenylyltransferase (COG0669; EC 2.7.7.3): J9318_RS01255 (WP_210560708.1, 159 aa)
  (R)-4'-phosphopantetheine + ATP + H(+) = 3'-dephospho-CoA + diphosphate
- CoaE, Dephospho-CoA kinase (COG0237; EC 2.7.1.24): J9318_RS12470 (WP_210560215.1, 218 aa)
  3'-dephospho-CoA + ATP = ADP + CoA + H(+)
Not found in this genome: PanD (COG0853), aPPS (COG1701), CoaA (COG1072), PanK (COG5146), PoK (COG1829), CAB4 (COG1019)

Pathway or system: Pantothenate/CoA biosynthesis.
